2-deoxy-D-ribose 1-phosphate degradation in Peltaster fructicola

Class: Carbohydrate degradation. Proteins placed by automatic annotation (unreviewed entries).

Sub-pathway: D-glyceraldehyde 3-phosphate and acetaldehyde from 2-deoxy-alpha-D-ribose 1-phosphate
Step 2 of 2: deoxyribose-phosphate aldolase (EC 4.1.2.4). Genes: AMS68_004823 (A0A6H0XX99)
  2-deoxy-D-ribose 5-phosphate = D-glyceraldehyde 3-phosphate + acetaldehyde [RHEA:12821]
